Lipoate biosynthesis in Hungatella hathewayi DSM 13479

Genome GCF_025149285.1 (Clostridia); 1 of 3 orthologous groups present.

- LplA, Lipoate-protein ligase A (COG0095; EC 6.3.1.20): NQ487_RS15905 (WP_006775726.1, 333 aa)
Not found in this genome: LipA (COG0320), LipB (COG0321)
